Pathway: Propanoate metabolism - Candidatus Atelocyanobacterium thalassa
KEGG pathway cyu00640
Organism: Candidatus Atelocyanobacterium thalassa (Prokaryotes > Bacteria > Cyanobacteriota > Atelocyanobacterium)
Derived from the reference map by orthology, which does not show that the pathway is active here.
Class: Metabolism > Carbohydrate metabolism

[Reactions]
  Enzyme N6-(dihydrolipoyl)lysine => Enzyme N6-(lipoyl)lysine. Enzyme N6-(dihydrolipoyl)lysine + NAD+ <=> Enzyme N6-(lipoyl)lysine + NADH + H+ (R07618, EC 1.8.1.4). Catalysed by dihydrolipoyl dehydrogenase: UCYN_04240.
  Acetyl-CoA => Malonyl-CoA. ATP + Acetyl-CoA + HCO3- <=> ADP + Orthophosphate + Malonyl-CoA (R00742, EC 6.4.1.2). Catalysed by acetyl-CoA carboxylase, biotin carboxylase subunit: UCYN_04680; acetyl-CoA carboxylase carboxyl transferase subunit alpha: UCYN_06590; acetyl-CoA carboxylase carboxyl transferase subunit beta: UCYN_08530; acetyl-CoA carboxylase biotin carboxyl carrier protein: UCYN_00360.

[Other genes on the map]
  UCYN_07460: acetyl-coenzyme
